Organism: Fonticula alba. Proteins placed by automatic annotation (unreviewed entries).

Sub-pathway: sulfite from sulfate
Step 2 of 3: adenylyl-sulfate kinase (EC 2.7.1.25). Genes: H696_05659 (A0A058Z1Y2)
  adenosine 5'-phosphosulfate + ATP = 3'-phosphoadenylyl sulfate + ADP + H(+) [RHEA:24152]

Pathway: hydrogen sulfide biosynthesis (sulfur metabolism) in Fonticula alba.
